A KEGG organism pathway
Organism: Puccinia striiformis f. sp. tritici (wheat yellow rust fungus) (Eukaryotes > Fungi > Basidiomycetes > Pucciniomycetes)
Derived from the reference map by orthology, which does not show that the pathway is active here.

Reactions
- L-Tyrosine => L-Tyrosyl-tRNA(Tyr). ATP + L-Tyrosine + tRNA(Tyr) <=> AMP + Diphosphate + L-Tyrosyl-tRNA(Tyr) (R02918, EC 6.1.1.1). Catalysed by tyrosyl-tRNA synthetase: Pst134EA_000820, Pst134EA_009271.
- L-Alanine => L-Alanyl-tRNA. ATP + L-Alanine + tRNA(Ala) <=> AMP + Diphosphate + L-Alanyl-tRNA (R03038, EC 6.1.1.7). Catalysed by alanyl-tRNA synthetase: Pst134EA_022908.
- L-Arginine => L-Arginyl-tRNA(Arg). ATP + L-Arginine + tRNA(Arg) <=> AMP + Diphosphate + L-Arginyl-tRNA(Arg) (R03646, EC 6.1.1.19). Catalysed by arginyl-tRNA synthetase: Pst134EA_009148.
- L-Asparagine => L-Asparaginyl-tRNA(Asn). ATP + L-Asparagine + tRNA(Asn) <=> AMP + Diphosphate + L-Asparaginyl-tRNA(Asn) (R03648, EC 6.1.1.22). Catalysed by asparaginyl-tRNA synthetase: Pst134EA_009511, Pst134EA_019381.
- L-Asparaginyl-tRNA(Asn) => L-Aspartyl-tRNA(Asn). L-Asparaginyl-tRNA(Asn) + L-Glutamate + Orthophosphate + ADP <=> L-Aspartyl-tRNA(Asn) + L-Glutamine + ATP + H2O (R04212, EC 6.3.5.6). Catalysed by aspartyl-tRNA(Asn)/glutamyl-tRNA(Gln) amidotransferase subunit A: Pst134EA_033264; aspartyl-tRNA(Asn)/glutamyl-tRNA(Gln) amidotransferase subunit B: Pst134EA_019096.
- L-Cysteine => L-Cysteinyl-tRNA(Cys). ATP + L-Cysteine + tRNA(Cys) <=> AMP + Diphosphate + L-Cysteinyl-tRNA(Cys) (R03650, EC 6.1.1.16). Catalysed by cysteinyl-tRNA synthetase: Pst134EA_030198.
- L-Glutamine => Glutaminyl-tRNA. ATP + L-Glutamine + tRNA(Gln) <=> AMP + Diphosphate + Glutaminyl-tRNA (R03652, EC 6.1.1.18). Catalysed by glutaminyl-tRNA synthetase: Pst134EA_022567.
- Glutaminyl-tRNA => L-Glutamyl-tRNA(Gln). Glutaminyl-tRNA + L-Glutamate + Orthophosphate + ADP <=> L-Glutamyl-tRNA(Gln) + L-Glutamine + ATP + H2O (R03905, EC 6.3.5.7). Catalysed by aspartyl-tRNA(Asn)/glutamyl-tRNA(Gln) amidotransferase subunit A: Pst134EA_033264; aspartyl-tRNA(Asn)/glutamyl-tRNA(Gln) amidotransferase subunit B: Pst134EA_019096.
- Glycine => Glycyl-tRNA(Gly). ATP + Glycine + tRNA(Gly) <=> AMP + Diphosphate + Glycyl-tRNA(Gly) (R03654, EC 6.1.1.14). Catalysed by glycyl-tRNA synthetase: Pst134EA_017993.
- L-Histidine => L-Histidyl-tRNA(His). ATP + L-Histidine + tRNA(His) <=> AMP + Diphosphate + L-Histidyl-tRNA(His) (R03655, EC 6.1.1.21). Catalysed by histidyl-tRNA synthetase: Pst134EA_015110.
- L-Isoleucine => L-Isoleucyl-tRNA(Ile). ATP + L-Isoleucine + tRNA(Ile) <=> AMP + Diphosphate + L-Isoleucyl-tRNA(Ile) (R03656, EC 6.1.1.5). Catalysed by isoleucyl-tRNA synthetase: Pst134EA_002411, Pst134EA_022594.
- L-Leucine => L-Leucyl-tRNA. ATP + L-Leucine + tRNA(Leu) <=> AMP + Diphosphate + L-Leucyl-tRNA (R03657, EC 6.1.1.4). Catalysed by leucyl-tRNA synthetase: Pst134EA_028145.
- L-Lysine => L-Lysyl-tRNA. ATP + L-Lysine + tRNA(Lys) <=> AMP + Diphosphate + L-Lysyl-tRNA (R03658, EC 6.1.1.6). Catalysed by lysyl-tRNA synthetase, class II: Pst134EA_000241.
- L-Methionine => L-Methionyl-tRNA. ATP + L-Methionine + tRNA(Met) <=> AMP + Diphosphate + L-Methionyl-tRNA (R03659, EC 6.1.1.10). Catalysed by methionyl-tRNA synthetase: Pst134EA_013918, Pst134EA_026770.
- L-Methionyl-tRNA + 10-Formyltetrahydrofolate <=> Tetrahydrofolate + N-Formylmethionyl-tRNA (R03940, EC 2.1.2.9). Catalysed by methionyl-tRNA formyltransferase: Pst134EA_000348.
- L-Phenylalanine => L-Phenylalanyl-tRNA(Phe). ATP + L-Phenylalanine + tRNA(Phe) <=> AMP + Diphosphate + L-Phenylalanyl-tRNA(Phe) (R03660, EC 6.1.1.20). Catalysed by phenylalanyl-tRNA synthetase alpha chain: Pst134EA_000967, Pst134EA_029302; phenylalanyl-tRNA synthetase beta chain: Pst134EA_019678.
- L-Proline => L-Prolyl-tRNA(Pro). ATP + L-Proline + tRNA(Pro) <=> AMP + Diphosphate + L-Prolyl-tRNA(Pro) (R03661, EC 6.1.1.15). Catalysed by prolyl-tRNA synthetase: Pst134EA_016010, Pst134EA_016020, Pst134EA_030322.
- L-Serine => L-Seryl-tRNA(Ser). ATP + L-Serine + tRNA(Ser) <=> AMP + Diphosphate + L-Seryl-tRNA(Ser) (R03662, EC 6.1.1.11). Catalysed by seryl-tRNA synthetase: Pst134EA_003033, Pst134EA_019293.
- L-Threonine => L-Threonyl-tRNA(Thr). ATP + L-Threonine + tRNA(Thr) <=> AMP + Diphosphate + L-Threonyl-tRNA(Thr) (R03663, EC 6.1.1.3). Catalysed by threonyl-tRNA synthetase: Pst134EA_002548.
- L-Tryptophan => L-Tryptophanyl-tRNA(Trp). ATP + L-Tryptophan + tRNA(Trp) <=> AMP + Diphosphate + L-Tryptophanyl-tRNA(Trp) (R03664, EC 6.1.1.2). Catalysed by tryptophanyl-tRNA synthetase: Pst134EA_009174, Pst134EA_020752.
- L-Valine => L-Valyl-tRNA(Val). ATP + L-Valine + tRNA(Val) <=> AMP + Diphosphate + L-Valyl-tRNA(Val) (R03665, EC 6.1.1.9). Catalysed by valyl-tRNA synthetase: Pst134EA_012017.
- L-Aspartate => L-Aspartyl-tRNA(Asp). tRNA(Asp) + L-Aspartate + ATP <=> L-Aspartyl-tRNA(Asp) + Diphosphate + AMP (R05577, EC 6.1.1.12). Catalysed by aspartyl-tRNA synthetase: Pst134EA_028897.
- L-Glutamate => L-Glutamyl-tRNA(Glu). tRNA(Glu) + L-Glutamate + ATP <=> L-Glutamyl-tRNA(Glu) + Diphosphate + AMP (R05578, EC 6.1.1.17). Catalysed by glutamyl-tRNA synthetase: Pst134EA_005115, Pst134EA_013947, Pst134EA_029292.
- L-Serine => L-Seryl-tRNA(Sec). ATP + L-Serine + tRNA(Sec) <=> AMP + Diphosphate + L-Seryl-tRNA(Sec) (R08218, EC 6.1.1.11). Catalysed by seryl-tRNA synthetase: Pst134EA_003033, Pst134EA_019293.

Other genes on the map
- EFH26_mgt21: tRNA-Glu [K14224]
- EFH26_mgt14: tRNA-Gly [K14225]
- EFH26_mgt24: tRNA-Ile [K14227]
- EFH26_mgt12: tRNA-Leu [K14228]
- EFH26_mgt09: tRNA-Pro [K14232]
- EFH26_mgt10: tRNA-Trp [K14235]

The pathway described above: Aminoacyl-tRNA biosynthesis - Puccinia striiformis f. sp. tritici (wheat yellow rust fungus)
KEGG pathway pstr00970
Class: Genetic Information Processing > Translation
